Organism: Komagataella phaffii GS115. Proteins placed by automatic annotation (unreviewed entries).

Sub-pathway: UMP from uridine
Step 1 of 1: uridine/cytidine kinase (EC 2.7.1.48). Genes: PAS_chr2-1_0770 (C4R1Q0)
  uridine + ATP = UMP + ADP + H(+) [RHEA:16825]
  cytidine + ATP = CMP + ADP + H(+) [RHEA:24674]

Pathway: UMP biosynthesis via salvage pathway (pyrimidine metabolism) in Komagataella phaffii GS115.
